DTTP biosynthesis in Neobacillus notoginsengisoli

Class: Pyrimidine metabolism. Proteins placed by automatic annotation (unreviewed entries).

Member: thymidylate synthase (EC 2.1.1.45). Genes: thyA (D1B31_06525, A0A417YXL5)
  dUMP + (6R)-5,10-methylene-5,6,7,8-tetrahydrofolate = 7,8-dihydrofolate + dTMP [RHEA:12104]
